Pathway: Lipoic acid metabolism - Morus notabilis
KEGG pathway mnt00785
Organism: Morus notabilis (Eukaryotes > Plants > Eudicots > Mulberry family)
Genes are placed on KEGG's reference pathway by orthology. The organism may not use every step.
Only part of this genome's gene assignments is listed here.
Class: Metabolism > Metabolism of cofactors and vitamins

[Pyruvate oxidation, pyruvate => acetyl-CoA (module M00307, complete in this genome)]
1) Pyruvate + Thiamin diphosphate => 2-(alpha-Hydroxyethyl)thiamine diphosphate. Pyruvate + Thiamin diphosphate <=> 2-(alpha-Hydroxyethyl)thiamine diphosphate + CO2 (R00014, EC 1.2.4.1). Catalysed by pyruvate dehydrogenase E1 component subunit alpha: 21383702, 21402566, 21410458; pyruvate dehydrogenase E1 component subunit beta: 21400491, 21404496.
2) 2-(alpha-Hydroxyethyl)thiamine diphosphate + Enzyme N6-(lipoyl)lysine <=> [Dihydrolipoyllysine-residue acetyltransferase] S-acetyldihydrolipoyllysine + Thiamin diphosphate (R03270, EC 1.2.4.1). Catalysed by pyruvate dehydrogenase E1 component subunit alpha: 21383702, 21402566, 21410458; pyruvate dehydrogenase E1 component subunit beta: 21400491, 21404496.
3) [Dihydrolipoyllysine-residue acetyltransferase] S-acetyldihydrolipoyllysine => Acetyl-CoA + Enzyme N6-(dihydrolipoyl)lysine. Acetyl-CoA + Enzyme N6-(dihydrolipoyl)lysine <=> CoA + [Dihydrolipoyllysine-residue acetyltransferase] S-acetyldihydrolipoyllysine (R02569, EC 2.3.1.12). Catalysed by pyruvate dehydrogenase E2 component (dihydrolipoyllysine-residue acetyltransferase): 21384792, 21386766, 21399424, 21399495, 21399855, 21407998.
* Alternative to steps 1-3: Pyruvate => Acetyl-CoA. Pyruvate + CoA + NAD+ <=> Acetyl-CoA + CO2 + NADH + H+ (R00209, EC 1.2.1.104). Catalysed by pyruvate dehydrogenase E1 component subunit alpha: 21383702, 21402566, 21410458; pyruvate dehydrogenase E1 component subunit beta: 21400491, 21404496; dihydrolipoyl dehydrogenase: 21391122, 21408817; pyruvate dehydrogenase E2 component (dihydrolipoyllysine-residue acetyltransferase): 21384792, 21386766, 21399424, 21399495, 21399855, 21407998.
4) Enzyme N6-(dihydrolipoyl)lysine <=> Enzyme N6-(lipoyl)lysine. Enzyme N6-(dihydrolipoyl)lysine + NAD+ <=> Enzyme N6-(lipoyl)lysine + NADH + H+ (R07618, EC 1.8.1.4). Catalysed by dihydrolipoyl dehydrogenase: 21391122, 21408817.

[Lipoic acid biosynthesis, plants and bacteria, octanoyl-ACP => dihydrolipoyl-E2/H (module M00881, complete in this genome)]
1) Octanoyl-[acp] => [Lipoyl-carrier protein E2]-N6-octanoyl-L-lysine. Octanoyl-[acp] + Lipoyl-carrier protein E2 <=> [Lipoyl-carrier protein E2]-N6-octanoyl-L-lysine + Acyl-carrier protein (R12427, EC 2.3.1.181). Catalysed by lipoyl(octanoyl) transferase: 21402175.
2) [Lipoyl-carrier protein E2]-N6-octanoyl-L-lysine => Enzyme N6-(dihydrolipoyl)lysine. [Lipoyl-carrier protein E2]-N6-octanoyl-L-lysine + [Fe-S] cluster scaffold protein carrying a [4Fe-4S]2+ cluster + 2 S-Adenosyl-L-methionine + 2 Reduced [2Fe-2S] ferredoxin + 8 H+ <=> Enzyme N6-(dihydrolipoyl)lysine + [Fe-S] cluster scaffold protein + 2 Hydrogen sulfide + 4 Fe2+ + 2 L-Methionine + 2 5'-Deoxyadenosine + 2 Oxidized [2Fe-2S] ferredoxin (R12423, EC 2.8.1.8). Catalysed by lipoyl synthase: 21404987, 21405838.
3) From the substrate of step 1: Octanoyl-[acp] => [Glycine cleavage system H]-N6-octanoyl-L-lysine. Octanoyl-[acp] + Glycine cleavage system H <=> [Glycine cleavage system H]-N6-octanoyl-L-lysine + Acyl-carrier protein (R12428, EC 2.3.1.181). Catalysed by lipoyl(octanoyl) transferase: 21402175; lipoyl(octanoyl) transferase 2: 112091380.
4) [Glycine cleavage system H]-N6-octanoyl-L-lysine => Dihydrolipoylprotein. [Glycine cleavage system H]-N6-octanoyl-L-lysine + [Fe-S] cluster scaffold protein carrying a [4Fe-4S]2+ cluster + 2 S-Adenosyl-L-methionine + 2 Reduced [2Fe-2S] ferredoxin + 8 H+ <=> Dihydrolipoylprotein + [Fe-S] cluster scaffold protein + 2 Hydrogen sulfide + 4 Fe2+ + 2 L-Methionine + 2 5'-Deoxyadenosine + 2 Oxidized [2Fe-2S] ferredoxin (R12424, EC 2.8.1.8). Catalysed by lipoyl synthase: 21404987, 21405838.

[Glycine cleavage system (module M00621, complete in this genome)]
1) Glycine + Lipoylprotein <=> [Protein]-S8-aminomethyldihydrolipoyllysine + CO2 (R03425, EC 1.4.4.2). Catalysed by glycine cleavage system P protein (glycine dehydrogenase): 21402445.
2) [Protein]-S8-aminomethyldihydrolipoyllysine + Tetrahydrofolate <=> Dihydrolipoylprotein + 5,10-Methylenetetrahydrofolate + Ammonia (R04125, EC 2.1.2.10). Catalysed by glycine cleavage system T protein (aminomethyltransferase): 21397339.
3) Dihydrolipoylprotein <=> Lipoylprotein. Dihydrolipoylprotein + NAD+ <=> Lipoylprotein + NADH + H+ (R03815, EC 1.8.1.4). Catalysed by dihydrolipoyl dehydrogenase: 21391122, 21408817.
4) From the substrate of step 2: Glycine + Tetrahydrofolate => Ammonia + 5,10-Methylenetetrahydrofolate. Glycine + Tetrahydrofolate + NAD+ <=> 5,10-Methylenetetrahydrofolate + Ammonia + CO2 + NADH + H+ (R01221, EC 1.4.1.27). Catalysed by glycine cleavage system P protein (glycine dehydrogenase): 21402445; dihydrolipoyl dehydrogenase: 21391122, 21408817; glycine cleavage system T protein (aminomethyltransferase): 21397339; glycine cleavage system H protein: 21392956, 21406072.

[Further reactions]
* Links Enzyme N6-(dihydrolipoyl)lysine + 2-Methylpropanoyl-CoA and [Dihydrolipoyllysine-residue (2-methylpropanoyl)transferase] S-(2-methylpropanoyl)dihydrolipoyllysine. 2-Methylpropanoyl-CoA + Enzyme N6-(dihydrolipoyl)lysine <=> CoA + [Dihydrolipoyllysine-residue (2-methylpropanoyl)transferase] S-(2-methylpropanoyl)dihydrolipoyllysine (R02662, EC 2.3.1.168). Catalysed by 2-oxoisovalerate dehydrogenase E2 component (dihydrolipoyl transacylase): 21390612.
* Links Enzyme N6-(dihydrolipoyl)lysine + (S)-2-Methylbutanoyl-CoA and [Dihydrolipoyllysine-residue (2-methylpropanoyl)transferase] S-(2-methylbutanoyl)dihydrolipoyllysine. (S)-2-Methylbutanoyl-CoA + Enzyme N6-(dihydrolipoyl)lysine <=> CoA + [Dihydrolipoyllysine-residue (2-methylpropanoyl)transferase] S-(2-methylbutanoyl)dihydrolipoyllysine (R03174, EC 2.3.1.168). Catalysed by 2-oxoisovalerate dehydrogenase E2 component (dihydrolipoyl transacylase): 21390612.
* Links Enzyme N6-(dihydrolipoyl)lysine + 3-Methylbutanoyl-CoA and [Dihydrolipoyllysine-residue (2-methylpropanoyl)transferase] S-(3-methylbutanoyl)dihydrolipoyllysine. 3-Methylbutanoyl-CoA + Enzyme N6-(dihydrolipoyl)lysine <=> CoA + [Dihydrolipoyllysine-residue (2-methylpropanoyl)transferase] S-(3-methylbutanoyl)dihydrolipoyllysine (R04097, EC 2.3.1.168). Catalysed by 2-oxoisovalerate dehydrogenase E2 component (dihydrolipoyl transacylase): 21390612.
* 2-Oxoglutarate + Thiamin diphosphate => 3-Carboxy-1-hydroxypropyl-ThPP. 2-Oxoglutarate + Thiamin diphosphate <=> 3-Carboxy-1-hydroxypropyl-ThPP + CO2 (R00621, EC 1.2.4.2). Catalysed by 2-oxoglutarate dehydrogenase E1 component: 21408089.
* 3-Carboxy-1-hydroxypropyl-ThPP + Enzyme N6-(lipoyl)lysine <=> [Dihydrolipoyllysine-residue succinyltransferase] S-succinyldihydrolipoyllysine + Thiamin diphosphate (R03316, EC 1.2.4.2). Catalysed by 2-oxoglutarate dehydrogenase E1 component: 21408089.
* Links Thiamin diphosphate + 3-Methyl-2-oxobutanoic acid and 2-Methyl-1-hydroxypropyl-ThPP. 3-Methyl-2-oxobutanoic acid + Thiamin diphosphate <=> 2-Methyl-1-hydroxypropyl-ThPP + CO2 (R07599, EC 1.2.4.4). Catalysed by 2-oxoisovalerate dehydrogenase E1 component subunit alpha: 21403577; 2-oxoisovalerate dehydrogenase E1 component subunit beta: 21388555.
* Links 2-Methyl-1-hydroxypropyl-ThPP + Enzyme N6-(lipoyl)lysine and Thiamin diphosphate + [Dihydrolipoyllysine-residue (2-methylpropanoyl)transferase] S-(2-methylpropanoyl)dihydrolipoyllysine. 2-Methyl-1-hydroxypropyl-ThPP + Enzyme N6-(lipoyl)lysine <=> [Dihydrolipoyllysine-residue (2-methylpropanoyl)transferase] S-(2-methylpropanoyl)dihydrolipoyllysine + Thiamin diphosphate (R07600, EC 1.2.4.4). Catalysed by 2-oxoisovalerate dehydrogenase E1 component subunit alpha: 21403577; 2-oxoisovalerate dehydrogenase E1 component subunit beta: 21388555.
* Links Thiamin diphosphate + 4-Methyl-2-oxopentanoate and 3-Methyl-1-hydroxybutyl-ThPP. 4-Methyl-2-oxopentanoate + Thiamin diphosphate <=> 3-Methyl-1-hydroxybutyl-ThPP + CO2 (R07601, EC 1.2.4.4). Catalysed by 2-oxoisovalerate dehydrogenase E1 component subunit alpha: 21403577; 2-oxoisovalerate dehydrogenase E1 component subunit beta: 21388555.
* Links 3-Methyl-1-hydroxybutyl-ThPP + Enzyme N6-(lipoyl)lysine and Thiamin diphosphate + [Dihydrolipoyllysine-residue (2-methylpropanoyl)transferase] S-(3-methylbutanoyl)dihydrolipoyllysine. 3-Methyl-1-hydroxybutyl-ThPP + Enzyme N6-(lipoyl)lysine <=> [Dihydrolipoyllysine-residue (2-methylpropanoyl)transferase] S-(3-methylbutanoyl)dihydrolipoyllysine + Thiamin diphosphate (R07602, EC 1.2.4.4). Catalysed by 2-oxoisovalerate dehydrogenase E1 component subunit alpha: 21403577; 2-oxoisovalerate dehydrogenase E1 component subunit beta: 21388555.
* Links Thiamin diphosphate + (S)-3-Methyl-2-oxopentanoic acid and 2-Methyl-1-hydroxybutyl-ThPP. (S)-3-Methyl-2-oxopentanoic acid + Thiamin diphosphate <=> 2-Methyl-1-hydroxybutyl-ThPP + CO2 (R07603, EC 1.2.4.4). Catalysed by 2-oxoisovalerate dehydrogenase E1 component subunit alpha: 21403577; 2-oxoisovalerate dehydrogenase E1 component subunit beta: 21388555.
* Links 2-Methyl-1-hydroxybutyl-ThPP + Enzyme N6-(lipoyl)lysine and Thiamin diphosphate + [Dihydrolipoyllysine-residue (2-methylpropanoyl)transferase] S-(2-methylbutanoyl)dihydrolipoyllysine. 2-Methyl-1-hydroxybutyl-ThPP + Enzyme N6-(lipoyl)lysine <=> [Dihydrolipoyllysine-residue (2-methylpropanoyl)transferase] S-(2-methylbutanoyl)dihydrolipoyllysine + Thiamin diphosphate (R07604, EC 1.2.4.4). Catalysed by 2-oxoisovalerate dehydrogenase E1 component subunit alpha: 21403577; 2-oxoisovalerate dehydrogenase E1 component subunit beta: 21388555.
* [Dihydrolipoyllysine-residue succinyltransferase] S-glutaryldihydrolipoyllysine => Enzyme N6-(dihydrolipoyl)lysine + Glutaryl-CoA. Glutaryl-CoA + Enzyme N6-(dihydrolipoyl)lysine <=> CoA + [Dihydrolipoyllysine-residue succinyltransferase] S-glutaryldihydrolipoyllysine (R02571, EC 2.3.1.61). Catalysed by 2-oxoglutarate dehydrogenase E2 component (dihydrolipoamide succinyltransferase): 21395175.
* [Dihydrolipoyllysine-residue succinyltransferase] S-succinyldihydrolipoyllysine => Succinyl-CoA + Enzyme N6-(dihydrolipoyl)lysine. Succinyl-CoA + Enzyme N6-(dihydrolipoyl)lysine <=> CoA + [Dihydrolipoyllysine-residue succinyltransferase] S-succinyldihydrolipoyllysine (R02570, EC 2.3.1.61). Catalysed by 2-oxoglutarate dehydrogenase E2 component (dihydrolipoamide succinyltransferase): 21395175.

[Modules complete in this genome]
* Glycine cleavage system (M00621)
* Pyruvate oxidation, pyruvate => acetyl-CoA (M00307)
* Lipoic acid biosynthesis, plants and bacteria, octanoyl-ACP => dihydrolipoyl-E2/H (M00881)
* Lipoic acid biosynthesis, eukaryotes, octanoyl-ACP => dihydrolipoyl-H (M00882)
